One subsystem of EMBL GEMs Magnetofaba australis IT 1, a genome-scale metabolic model of Magnetofaba australis IT 1: 11 reactions and 11 genes.
The model file names no subsystems; reactions are grouped by the subsystem or pathway that their identifiers have in BiGG, VMH, KEGG or MetaCyc, so a group may be only a fragment of its pathway.

1. Oxoglutarate dehydrogenase (dihydrolipoamide S-succinyltransferase), EC 2.3.1.61
   CoA + S Succinyldihydrolipoamide → Succinyl-CoA + Dihydrolipoamide  (cytosol)

2. Succinyl-CoA synthetase (ADP-forming), EC 6.2.1.5
   ATP + CoA + Succinate ⇌ ADP + Phosphate + Succinyl-CoA  (cytosol)
   Genes: WP_085440147.1 and WP_085440148.1

3. Fumarase, EC 4.2.1.2
   Fumarate + H2O ⇌ L-Malate  (cytosol)
   Genes: WP_085440759.1

4. Malate dehydrogenase, EC 1.1.1.37
   L-Malate + NAD+ ⇌ H+ + NADH + Oxaloacetate  (cytosol)
   Genes: WP_085440423.1 or WP_085444854.1

5. Citrate synthase, EC 2.3.3.3
   Acetyl-CoA + H2O + Oxaloacetate → Citrate + CoA + H+  (cytosol)
   Genes: WP_085442380.1

6. ATP-Citrate lyase, EC 4.1.3.6
   ATP + Citrate + CoA → Acetyl-CoA + ADP + Oxaloacetate + Phosphate  (cytosol)
   Genes: WP_085441345.1 and WP_085441418.1

7. Aconitase, EC 4.2.1.3
   Citrate ⇌ Isocitrate  (cytosol)
   Genes: WP_085441599.1

8. Aconitase (half-reaction B, Isocitrate hydro-lyase), EC 4.2.1.3
   Cis-Aconitate + H2O ⇌ Isocitrate  (cytosol)
   Genes: WP_085441599.1

9. Isocitrate dehydrogenase (NADP), EC 1.1.1.42
   Isocitrate + NADP+ ⇌ 2-Oxoglutarate + CO2 + NADPH  (cytosol)
   Genes: WP_085440151.1

10. Aconitase (half-reaction A, Citrate hydro-lyase), EC 4.2.1.3
   Citrate ⇌ Cis-Aconitate + H2O  (cytosol)
   Genes: WP_085441599.1

11. Citrate lyase, EC 4.1.3.6
   Citrate → Acetate + Oxaloacetate  (cytosol)
   Genes: WP_085444694.1

Genes: WP_085441345.1, WP_085441418.1, WP_085441599.1, WP_085444694.1, WP_085442380.1, WP_085440759.1, WP_085440151.1, WP_085440423.1, WP_085444854.1, WP_085440147.1, WP_085440148.1

Subsystem: Citric Acid Cycle